Protoheme biosynthesis in Streptomyces populi

Class: Porphyrin-containing compound metabolism. Proteins placed by automatic annotation (unreviewed entries).

Member: coproporphyrinogen III oxidase (coproporphyrin-forming) (EC 1.3.3.15). Genes: hemG (CW362_04915, A0A2I0SVQ0)
  coproporphyrinogen III + 3 O2 = coproporphyrin III + 3 H2O2 [RHEA:43436]
Member: coproporphyrin ferrochelatase (EC 4.99.1.9). Genes: cpfC (CW362_13060, A0A2I0SRJ0)
  Fe-coproporphyrin III + 2 H(+) = coproporphyrin III + Fe(2+) [RHEA:49572]
